Coagulation pathway

Organism: Sus scrofa
Source: Reactome R-SSC-9769740; GO: blood coagulation (GO:0007596)

Inferred computationally, by protein orthology, from the curated human pathway; names of forms and residue numbers follow that pathway's proteins.

Parent pathway: Hemostasis
Sub-pathways:
- Amplification and propagation of coagulation cascade
- Initiation of coagulation cascade
- Fibrin formation
- Regulation of clotting cascade

PMID: 38602463, 15905187, 19691581, 36746318, 32780936, 30919939, 16673264, 32682574, 14697207, 25705426, 26603155, 30046749, 11434702, 34110661, 29437578

Participating genes (sub-pathways included) (51): AGRN, ANO5, ANO6, APP, CD177, EBPC, F10, F11, F12, F13A1, F13B, F2, F2R, F3, F5, F7, F9, FGA, FGB, FGG, GP1BB, GP5, GP9, GPC1, GPC2, GPC3, GPC4, GPC5, GPC6, ITGA2B, ITGB3, KLKB1, KNG1, LTNUM, PROC, PROCR, PROS1, PRTN3, SDC1, SDC2, SDC3, SDC4, SERPINA5, SERPINC1, SERPIND1, SERPINE1, SERPINE2, SERPING1, SMPD1, TFPI, THBD